Glyoxylate cycle in Thalassovita mangrovi

Class: Carbohydrate metabolism. Proteins placed by automatic annotation (unreviewed entries).

Sub-pathway: (S)-malate from isocitrate
Step 2 of 2: malate synthase (EC 2.3.3.9). Genes: glcB (GR167_08945, A0A6L8LH79)
  glyoxylate + acetyl-CoA + H2O = (S)-malate + CoA + H(+) [RHEA:18181]
